Carnitine biosynthesis in Hucho hucho

Class: Amine and polyamine biosynthesis. Proteins placed by automatic annotation (unreviewed entries).

Member: trimethyllysine dioxygenase (EC 1.14.11.8). Genes: ENSHHUG00000010193.1 (A0A4W5KWA9), ENSHHUG00000022231.1 (A0A4W5M9D7)
  N(6),N(6),N(6)-trimethyl-L-lysine + 2-oxoglutarate + O2 = (3S)-3-hydroxy-N(6),N(6),N(6)-trimethyl-L-lysine + succinate + CO2 [RHEA:14181]
Member: gamma-butyrobetaine dioxygenase (EC 1.14.11.1). Genes: ENSHHUG00000009198.1 (A0A4W5KRU0), ENSHHUG00000024862.1 (A0A4W5MRL1)
  4-(trimethylamino)butanoate + 2-oxoglutarate + O2 = carnitine + succinate + CO2 [RHEA:24028]
